Cell wall organisation > cell wall proteins > hydroxyproline-rich glycoprotein activities > extensin activities > extensin glycosylation > extensin beta-1,3-arabinofuranosyltransferase (XEG113)
Punica granatum, MapMan bin assignment (PLAZA 5.0)

Identifier: 21.4.1.3.3.3
Parent bin: Cell wall organisation > cell wall proteins > hydroxyproline-rich glycoprotein activities > extensin activities > extensin glycosylation

Genes assigned to this bin (1):
- PGR042G1333
